MapMan bin: Cell cycle organisation > cytokinesis > phragmoplast microtubule organization > microtubule-associated protein (MAP65-3)
Species: Medicago truncatula
Database: MapMan bin assignment (PLAZA 5.0)
Identifier: 13.4.3.5
Parent bin: Cell cycle organisation > cytokinesis > phragmoplast microtubule organization

Genes assigned to this bin (2):
- Medtr1g076700
- Medtr6g061690
